L-arginine biosynthesis in Pseudoclavibacter helvolus

Class: Amino-acid biosynthesis. Proteins placed by automatic annotation (unreviewed entries).

Sub-pathway: N(2)-acetyl-L-ornithine from L-glutamate
Step 1 of 4: amino-acid N-acetyltransferase (EC 2.3.1.1); glutamate N-acetyltransferase (EC 2.3.1.35). Genes: argJ (FHX72_000177, A0A7W4UKD4)
  L-glutamate + acetyl-CoA = N-acetyl-L-glutamate + CoA + H(+) [RHEA:24292]
  N(2)-acetyl-L-ornithine + L-glutamate = N-acetyl-L-glutamate + L-ornithine [RHEA:15349]
Step 2 of 4: acetylglutamate kinase (EC 2.7.2.8). Genes: argB (FHX72_000178, A0A7W4UKG4)
  N-acetyl-L-glutamate + ATP = N-acetyl-L-glutamyl 5-phosphate + ADP [RHEA:14629]
Step 3 of 4: N-acetyl-gamma-glutamyl-phosphate reductase (EC 1.2.1.38). Genes: argC (FHX72_000176, A0A7W4UKE1)
  N-acetyl-L-glutamate 5-semialdehyde + phosphate + NADP(+) = N-acetyl-L-glutamyl 5-phosphate + NADPH + H(+) [RHEA:21588]

Sub-pathway: carbamoyl phosphate from bicarbonate
Step 1 of 1: carbamoyl-phosphate synthase (glutamine-hydrolyzing) (EC 6.3.5.5). Genes: carA (FHX72_000673, A0A7W4ULC0)
  hydrogencarbonate + L-glutamine + 2 ATP + H2O = carbamoyl phosphate + L-glutamate + 2 ADP + phosphate + 2 H(+) [RHEA:18633]
  L-glutamine + H2O = L-glutamate + NH4(+) [RHEA:15889]
Step 1 of 1: carbamoyl-phosphate synthase (glutamine-hydrolyzing) (EC 6.3.5.5); carbamoyl-phosphate synthase (ammonia) (EC 6.3.4.16). Genes: carB (FHX72_000672, A0A7W4ULA9)
  hydrogencarbonate + L-glutamine + 2 ATP + H2O = carbamoyl phosphate + L-glutamate + 2 ADP + phosphate + 2 H(+) [RHEA:18633]
  hydrogencarbonate + NH4(+) + 2 ATP = carbamoyl phosphate + 2 ADP + phosphate + 2 H(+) [RHEA:18029]

Sub-pathway: L-arginine from L-ornithine and carbamoyl phosphate
Step 2 of 3: argininosuccinate synthase (EC 6.3.4.5). Genes: argG (FHX72_000180, A0A7W4UKY5)
  L-citrulline + L-aspartate + ATP = 2-(N(omega)-L-arginino)succinate + AMP + diphosphate + H(+) [RHEA:10932]
Step 3 of 3: argininosuccinate lyase (EC 4.3.2.1). Genes: argH (FHX72_000181, A0A7W4ULB7)
  2-(N(omega)-L-arginino)succinate = fumarate + L-arginine [RHEA:24020]
